Phytohormone action > signalling peptides > CRP (cysteine-rich-peptide) category > GASA/GAST-peptide activity
Actinidia chinensis, MapMan bin assignment (PLAZA 5.0)

Identifier: 11.10.2.1
Parent bin: Phytohormone action > signalling peptides > CRP (cysteine-rich-peptide) category
Child terms with annotated genes: Phytohormone action > signalling peptides > CRP (cysteine-rich-peptide) category > GASA/GAST-peptide activity > GASA-precursor polypeptide (14)

Phytohormone action > signalling peptides > CRP (cysteine-rich-peptide) category > GASA/GAST-peptide activity > GASA-precursor polypeptide (14):
- Actinidia12003
- Actinidia28810
- Actinidia20480
- Actinidia12864
- Actinidia29452
- Actinidia00589
- Actinidia16357
- Actinidia34385
- Actinidia06095
- Actinidia08262
- Actinidia06040
- Actinidia15004
- Actinidia15421
- Actinidia38148
